A KEGG organism pathway
Organism: Amycolatopsis sp. YIM 10 (Prokaryotes > Bacteria > Actinomycetota > Amycolatopsis)
Derived from the reference map by orthology, which does not show that the pathway is active here.

[Genes]
YIM_44150: preprotein translocase subunit SecY [K03076]
YIM_44555: preprotein translocase subunit SecE [K03073]
YIM_18040: preprotein translocase subunit SecG [K03075]
YIM_17445: preprotein translocase subunit SecD [K03072]
YIM_17450: preprotein translocase subunit SecF [K03074]
YIM_17440: preprotein translocase subunit YajC [K03210]
yidC1 (YIM_43105): Membrane protein insertase YidC [K03217]
yidC2 (YIM_48285): Membrane protein insertase YidC [K03217]
YIM_05560: preprotein translocase subunit SecA [K03070; EC 7.4.2.8]
YIM_06580: preprotein translocase subunit SecA [K03070; EC 7.4.2.8]
ffh (YIM_11310): Signal recognition particle protein [K03106; EC 3.6.5.4]
ffs (YIM_01935): Bacterial small signal recognition particle RNA [K01983]
ftsY (YIM_11155): Signal recognition particle receptor FtsY [K03110]
arsA2 (YIM_14110): Arsenical pump-driving ATPase [K01551; EC 7.3.2.7, 7.3.-.-]
tatA (YIM_27235): Sec-independent protein translocase protein TatA [K03116]
tatB (YIM_42390): Sec-independent protein translocase protein TatB [K03117]
tatC (YIM_27230): Sec-independent protein translocase protein TatC [K03118]
lepB1 (YIM_02810): Signal peptidase I [K03100; EC 3.4.21.89]
lepB2 (YIM_11355): Signal peptidase I [K03100; EC 3.4.21.89]
YIM_37685: Peptidase S24-like protein [K03100; EC 3.4.21.89]
lspA (YIM_14040): Lipoprotein signal peptidase [K03101; EC 3.4.23.36]

Name of this pathway: Protein export - Amycolatopsis sp. YIM 10
KEGG pathway amyy03060
Class: Genetic Information Processing > Folding, sorting and degradation
